Folate biosynthesis in Amylolactobacillus amylophilus DSM 20533 JCM 1125

Genome GCF_001936335.1 (Bacilli); 3 of 9 orthologous groups present.

- NIF3, GTP cyclohydrolase II (COG0327; EC 3.5.4.16): LA20533_RS00065 (WP_054745023.1, 268 aa)
- FolC, Folylpolyglutamate synthase/Dihydrofolate synthase (COG0285; EC 6.3.2.12;EC 6.3.2.17): LA20533_RS07440 (WP_056946052.1, 430 aa)
- FolA, Dihydrofolate reductase (COG0262; EC 1.5.1.3): LA20533_RS07915 (WP_056946111.1, 176 aa)
Not found in this genome: FolE (COG0302), FolE2 (COG1469), PhoA (COG1785), FolB (COG1539), FolK (COG0801), FolP (COG0294)
